Solute transport > primary active transport
Miscanthus sinensis, MapMan bin assignment (PLAZA 5.0)

Identifier: 24.1
Parent bin: Solute transport
Child terms with annotated genes: Solute transport > primary active transport > V-type ATPase complex (51); Solute transport > primary active transport > P-type ATPase superfamily (113); Solute transport > primary active transport > ABC superfamily (183); Solute transport > primary active transport > VHP PPase family (14)

Solute transport > primary active transport > V-type ATPase complex (51):
Misin03G290500, Misin03G352400, Misin12G224900, Misin18G012200, Misin18G216900, Misin03G290400, Misin01G415100, Misin07G094900, Misin10G001800, Misin16G251500, Misin05G228200, Misin08G077700, Misin09G043400, Misin05G180900, Misin11G208500, Misin17G265700, Misin15G065600, Misin05G017000, Misin08G058100, Misin04G083000, Misin05G194900, MisinT078300, Misin15G013100, Misin14G050500, Misin07G544600,
Misin16G176200, MisinT504000, Misin06G179400, MisinT170900, Misin06G176600, Misin14G023600, Misin19G162600, Misin18G175500, Misin07G553000, Misin11G174300, MisinT443800, Misin12G208700, Misin17G009600, Misin03G085700, Misin06G313400, Misin13G053100, Misin07G057800, Misin05G320000, Misin06G092200, Misin12G246500, Misin04G316100, MisinT257300, MisinT199200, MisinT453200, Misin06G201000,
Misin19G018400

Solute transport > primary active transport > P-type ATPase superfamily (113):
Misin01G058700, Misin01G121900, Misin01G228100, Misin01G363100, Misin01G368800, Misin01G368900, Misin01G394300, Misin01G446600, Misin01G458900, Misin01G462600, Misin01G497800, Misin01G506900, Misin01G514600, Misin02G045600, Misin02G071400, Misin02G084200, Misin02G144400, Misin02G216300, Misin02G220800, Misin02G344700, Misin02G358500, Misin02G385500, Misin02G422800, Misin02G453100, Misin02G456300,
Misin02G485400, Misin03G055000, Misin03G073300, Misin03G073400, Misin03G250600, Misin03G306100, Misin03G306200, Misin03G306600, Misin04G070700, Misin04G085200, Misin04G085300, Misin04G234900, Misin04G278900, Misin04G279000, Misin04G338600, Misin05G129000, Misin05G380100, Misin06G111900, Misin06G391500, Misin06G407900, Misin07G055600, Misin07G056600, Misin07G059000, Misin07G077500, Misin07G146900,
Misin07G201900, Misin07G224500, Misin07G242100, Misin07G322100, Misin08G055600, Misin08G056800, Misin08G059400, Misin08G098600, Misin09G016600, Misin10G014400, Misin11G045000, Misin11G170700, Misin11G170800, Misin11G171000, Misin11G241700, Misin12G046800, Misin12G047400, Misin12G175600, Misin12G175700, Misin12G223700, Misin12G256600, Misin13G067200, Misin13G087500, Misin13G189000, Misin13G197900,
Misin14G010400, Misin14G148800, Misin15G027300, Misin15G206700, Misin16G016800, Misin16G134200, Misin16G134300, Misin16G186400, Misin17G000300, Misin17G072400, Misin17G134900, Misin17G135000, Misin17G186400, Misin17G211300, Misin18G073600, Misin18G139800, Misin18G167600, Misin18G204300, Misin18G219200, Misin18G219600, Misin18G241000, Misin18G252500, Misin19G140100, Misin19G161500, Misin19G201500,
Misin19G221300, Misin19G222000, Misin19G238700, Misin19G250700, MisinT008100, MisinT113700, MisinT232500, MisinT236400, MisinT435400, MisinT463000, MisinT522000, MisinT550300, MisinT556700

Solute transport > primary active transport > ABC superfamily (183):
Misin01G060800, Misin01G172400, Misin01G192400, Misin01G364800, Misin01G393700, Misin01G395500, Misin01G477500, Misin01G486100, Misin02G064600, Misin02G163600, Misin02G184600, Misin02G200200, Misin02G342700, Misin02G384300, Misin02G385700, Misin02G386300, Misin02G462400, Misin02G470300, Misin02G484300, Misin03G001200, Misin03G094700, Misin03G110300, Misin03G130100, Misin03G145000, Misin03G149500,
Misin03G194600, Misin03G204200, Misin04G019700, Misin04G105400, Misin04G122700, Misin04G143800, Misin04G146500, Misin04G167000, Misin04G216200, Misin04G280200, Misin04G304200, Misin05G021100, Misin05G060500, Misin05G060600, Misin05G106400, Misin05G134400, Misin05G152100, Misin05G161900, Misin05G192000, Misin05G195400, Misin05G243300, Misin05G243700, Misin05G243800, Misin05G251200, Misin05G251400,
Misin05G331000, Misin05G345400, Misin05G383400, Misin06G023300, Misin06G063000, Misin06G119000, Misin06G143100, Misin06G155200, Misin06G179600, Misin06G179900, Misin06G180200, Misin06G192800, Misin06G235400, Misin06G237600, Misin06G247900, Misin06G314900, Misin06G363300, Misin06G388100, Misin07G010100, Misin07G070900, Misin07G087100, Misin07G087200, Misin07G089200, Misin07G089300, Misin07G089400,
Misin07G122400, Misin07G155100, Misin07G166700, Misin07G183200, Misin07G230600, Misin07G253300, Misin07G275800, Misin07G277400, Misin07G315200, Misin07G315300, Misin07G315500, Misin07G359400, Misin07G451400, Misin08G071100, Misin08G071300, Misin08G071400, Misin08G085800, Misin08G085900, Misin08G161500, Misin08G247200, Misin08G269300, Misin09G003000, Misin09G052900, Misin09G175700, Misin09G175900,
Misin10G046700, Misin10G192000, Misin10G192300, Misin11G014000, Misin11G020500, Misin11G022700, Misin11G052500, Misin11G067500, Misin11G095400, Misin11G149300, Misin11G180100, Misin11G216400, Misin11G232100, Misin12G012100, Misin12G024200, Misin12G024500, Misin12G026400, Misin12G026600, Misin12G057100, Misin12G071300, Misin12G105000, Misin12G112900, Misin12G125300, Misin12G156900, Misin12G245900,
Misin13G036800, Misin13G084700, Misin13G084800, Misin13G084900, Misin13G085600, Misin13G142100, Misin13G183000, Misin14G040300, Misin14G067800, Misin15G042000, Misin15G042100, Misin15G042800, Misin15G087600, Misin15G201800, Misin16G017400, Misin16G049400, Misin16G084900, Misin16G092100, Misin16G115700, Misin16G220400, Misin16G220500, Misin17G008200, Misin17G024800, Misin17G039100, Misin17G039200,
Misin17G041700, Misin17G087000, Misin17G126100, Misin17G223700, Misin18G071100, Misin18G142700, Misin18G148200, Misin18G164000, Misin18G171600, Misin18G189700, Misin18G189800, Misin18G197100, Misin18G197200, Misin19G002800, Misin19G147600, Misin19G161000, Misin19G164800, Misin19G179400, Misin19G179600, Misin19G190200, MisinT006100, MisinT028300, MisinT032700, MisinT077900, MisinT133600,
MisinT195300, MisinT196000, MisinT196700, MisinT294500, MisinT366900, MisinT440700, MisinT479800, MisinT544200

Solute transport > primary active transport > VHP PPase family (14):
- Misin05G148900
- Misin06G137500
- Misin07G066000
- Misin07G529400
- Misin08G065100
- Misin08G314100
- Misin14G154800
- Misin15G168400
- Misin16G060100
- Misin17G065800
- Misin18G076600
- Misin18G206100
- Misin19G063800
- Misin19G206300
